Ethanolamine degradation in Paenibacillus sabinae T27

Class: Amine and polyamine degradation. Proteins placed by automatic annotation (unreviewed entries).

Member: ethanolamine ammonia-lyase (EC 4.3.1.7). Genes: eutB (PSAB_03685, X4ZTF6), eutC (PSAB_03690, X4ZV75)
  ethanolamine = acetaldehyde + NH4(+) [RHEA:15313]
